Organism: Brachypodium distachyon
Source: MapMan bin assignment (PLAZA 5.0)

Genes assigned to this bin (1):
- LOC100834222 (uncharacterized LOC100834222)

MapMan bin: Cell cycle organisation > mitosis and meiosis > sister chromatid separation > cohesin establishment > cohesin cofactor (WAPL)
Identifier: 13.3.4.3.1
Parent bin: Cell cycle organisation > mitosis and meiosis > sister chromatid separation > cohesin establishment
